One subsystem of EMBL GEMs Alcanivorax borkumensis SK2, a genome-scale metabolic model of Alcanivorax borkumensis SK2: 3 reactions and 3 genes.
The model file names no subsystems; reactions are grouped by the subsystem or pathway that their identifiers have in BiGG, VMH, KEGG or MetaCyc, so a group may be only a fragment of its pathway.

reaction | equation | compartment | EC | gene rule | PMID
Acetoin dehydrogenase | NAD+ + R Acetoin → H+ + NADH + Diacetyl | cytosol | 1.1.1.303 | WP_011588244.1 | -
Acetoin dehydrogenase | NADP+ + R Acetoin → H+ + NADPH + Diacetyl | cytosol | - | WP_011588244.1 | -
HCO3 equilibration reaction | CO2 + H2O ⇌ H+ + Bicarbonate | cytosol | 4.2.1.1 | WP_011588963.1 or WP_011589635.1 (can also be spontaneous) | -

Subsystem: Butanoate metabolism